Organism: Phenylobacterium deserti. Proteins placed by automatic annotation (unreviewed entries).

Member: preQ1 synthase (EC 1.7.1.13). Genes: queF (DJ018_10150, A0A328AD97)
  7-aminomethyl-7-carbaguanine + 2 NADP(+) = 7-cyano-7-carbaguanine + 2 NADPH + 3 H(+) [RHEA:13409]
Member: tRNA-guanosine(34) preQ1 transglycosylase (EC 2.4.2.29). Genes: tgt (DJ018_14055, A0A328ACR6)
  7-aminomethyl-7-carbaguanine + guanosine(34) in tRNA = 7-aminomethyl-7-carbaguanosine(34) in tRNA + guanine [RHEA:24104]
Member: S-adenosylmethionine:tRNA ribosyltransferase-isomerase (EC 2.4.99.17). Genes: queA (DJ018_14060, A0A328ABZ9)
  7-aminomethyl-7-carbaguanosine(34) in tRNA + S-adenosyl-L-methionine = epoxyqueuosine(34) in tRNA + adenine + L-methionine + 2 H(+) [RHEA:32155]
Member: epoxyqueuosine reductase (EC 1.17.99.6). Genes: queG (DJ018_03675, A0A328AVW8)
  epoxyqueuosine(34) in tRNA + AH2 = queuosine(34) in tRNA + A + H2O [RHEA:32159]

Pathway: tRNA-queuosine biosynthesis (trna modification) in Phenylobacterium deserti.
